Dilated cardiomyopathy - Lutra lutra (Eurasian river otter)
KEGG pathway llv05414
Organism: Lutra lutra (Eurasian river otter) (Eukaryotes > Animals > Mammals > Carnivora)
Genes are placed on KEGG's reference pathway by orthology. The organism may not use every step.
Class: Human Diseases > Cardiovascular disease

Dilated cardiomyopathy (DCM) is a heart muscle disease characterised by dilation and impaired contraction of the left or both ventricles that results in progressive heart failure and sudden cardiac death from ventricular arrhythmia. Genetically inherited forms of DCM ("familial" DCM) have been identified in 25-35% of patients presenting with this disease, and the inherited gene defects are an important cause of "familial" DCM. The pathophysiology may be separated into two categories: defects in force generation and defects in force transmission. In cases where an underlying pathology cannot be identified, the patient is diagnosed with an "idiopathic" DCM. Current hypotheses regarding causes of "idiopathic" DCM focus on myocarditis induced by enterovirus and subsequent autoimmune myocardium impairments. Antibodies to the beta1-adrenergic receptor (beta1AR), which are detected in a substantial number of patients with "idiopathic" DCM, may increase the concentration of intracellular cAMP and intracellular Ca2+, a condition often leading to a transient hyper-performance of the heart followed by depressed heart function and heart failure.

Interactions and regulation (reference wiring, genes placed by orthology)
* LAMA1/LAMA2 binds DAG1.
* DAG1 binds DAG1.
* DAG1 binds DMD and the complex of SGCD + SGCG/SGCZ + SGCB + SGCA/SGCE.
* DMD binds ACTG1 group (ACTG1, ACTB, 125092924 [ACTB_G1], 125093566 [ACTB_G1], 125102727 [ACTB_G1]).
* The complex of ITGA1 group (ITGA1, ITGA2, ITGA2B, ITGA3, ITGA4, ITGA5, ITGA6, ITGA7, ITGA8, ITGA9, ITGA10, ITGA11, 125094948 [ITGAV], 125095857 [ITGAV]) + ITGB1 group (ITGB1, ITGB3, ITGB4, ITGB5, ITGB6, ITGB7, ITGB8) binds ACTG1 group.
* SSPN binds the complex of SGCD + SGCG/SGCZ + SGCB + SGCA/SGCE.
* CAV3 binds NOS1.
* NOS1 binds the complex of SNTA1/SNTB2/SNTB1 + DTNA + DMD.
* ADRB1 activates 125108177 [GNAS]/125108178 [GNAS].
* 125108177 [GNAS]/125108178 [GNAS] activates ADCY1 group (ADCY1, ADCY2, ADCY3, ADCY4, ADCY5, ADCY6, ADCY7, ADCY8, ADCY9).
* ADCY1 group activates 3',5'-Cyclic AMP.
* 3',5'-Cyclic AMP activates PRKACA/PRKACB.
* PRKACA/PRKACB activates CACNA1C group (CACNA1C, CACNA1D, CACNA1F, CACNA1S, CACNB1, CACNB2, CACNB3, CACNB4, CACNA2D1, CACNA2D2, CACNA2D3, CACNA2D4, CACNG1, CACNG2, CACNG3, CACNG4, CACNG5, CACNG6, CACNG7, CACNG8) and RYR2 by phosphorylation.
* PRKACA/PRKACB inhibits PLN by phosphorylation.
* PLN inhibits ATP2A2 group (ATP2A2, ATP2A3, ATP2A1, 125107381 [ATP2A]).
* TNNC1 binds TNNI3 and TNNT2.
* TNNT2 binds TNNI3 and TPM2 group (TPM2, TPM3, TPM1, TPM4, 125104436 [TPM3]).
* TNNI3 binds ACTC1.
* ACTC1 binds TPM2 group and MYH6/125103828 [MYH6_7].
* MYH6/125103828 [MYH6_7] binds MYL3 and MYL2.
* MYBPC3 binds MYH6/125103828 [MYH6_7].

Genes
* CACNA2D3 (125078684): voltage-dependent calcium channel alpha-2/delta-3 [K04860]
* CACNA1D (125078710): voltage-dependent calcium channel L type alpha-1D [K04851]
* MYBPC3 (125078752): myosin-binding protein C, cardiac-type [K12568]
* TNNC1 (125079067): troponin C, slow skeletal and cardiac muscles [K05865]
* CACNA2D2 (125079576): voltage-dependent calcium channel alpha-2/delta-2 [K04859]
* DAG1 (125080128): dystroglycan 1 [K06265]
* CACNA2D1 (125080441): voltage-dependent calcium channel alpha-2/delta-1 [K04858]
* ITGB8 (125081023): integrin beta-8 isoform X1 [K06591]
* ADCY1 (125081029): adenylate cyclase type 1 isoform X1 [K08041; EC 4.6.1.1]
* MYL3 (125081109): myosin light chain 3 [K12749]
* SGCE (125081241): epsilon-sarcoglycan [K27061]
* DTNA (125081703): dystrobrevin alpha [K26998]
* ATP2A2 (125082008): sarcoplasmic/endoplasmic reticulum calcium ATPase 2 [K05853; EC 7.2.2.10]
* NOS1 (125082424): LOW QUALITY PROTEIN: nitric oxide synthase, brain-like [K13240; EC 1.14.13.39]
* LAMA1 (125082438): laminin, alpha 1/2 [K05637]
* MYL2 (125082476): myosin regulatory light chain 2, ventricular/cardiac muscle isoform [K10351]
* TPM2 (125082891): tropomyosin beta chain isoform X1 [K10374]
* TPM4 (125083050): tropomyosin alpha-4 chain isoform X1 [K10375]
* PRKACA (125083608): cAMP-dependent protein kinase catalytic subunit alpha isoform X1 [K04345; EC 2.7.11.11]
* RYR2 (125084581): ryanodine receptor 2 [K04962]
* ADRB1 (125084967): adrenergic receptor beta-1 [K04141]
* AGT (125085161): angiotensinogen [K09821]
* TPM3 (125085655): tropomyosin alpha-3 chain isoform X1 [K09290]
* TGFB2 (125085760): LOW QUALITY PROTEIN: transforming growth factor beta-2 proprotein-like [K13376]
* CACNA1S (125086002): voltage-dependent calcium channel L type alpha-1S [K04857]
* TNNT2 (125086115): troponin T, cardiac muscle isoform X1 [K12045]
* LMNA (125086167): prelamin-A/C [K12641]
* ATP2A3 (125086958): sarcoplasmic/endoplasmic reticulum calcium ATPase 3 isoform X1 [K05853; EC 7.2.2.10]
* ACTG1 (125087003): actin, cytoplasmic 2 [K05692]
* ITGB4 (125087146): integrin beta-4 isoform X1 [K06525]
* ITGB3 (125087241): integrin beta-3 [K06493]
* CACNB1 (125087304): voltage-dependent calcium channel beta-1 [K04862]
* ITGA3 (125087601): integrin alpha-3 [K06482]
* CACNG4 (125087690): voltage-dependent calcium channel gamma-4 [K04869]
* CACNG1 (125087691): voltage-dependent calcium channel gamma-1 [K04866]
* SGCA (125087849): alpha-sarcoglycan [K12565]
* ITGA2B (125088045): integrin alpha-IIb-like [K06476]
* CACNG5 (125088144): voltage-dependent calcium channel gamma-5 [K04870]
* ADCY7 (125088705): adenylate cyclase type 7 isoform X1 [K08047; EC 4.6.1.1]
* SNTB2 (125089128): beta-syntrophin [K24064]
* TNNI3 (125089169): troponin I, cardiac muscle [K12044]
* TGFB1 (125089683): transforming growth factor beta-1 proprotein isoform X1 [K13375]
* CACNG6 (125089771): voltage-dependent calcium channel gamma-6 [K04871]
* SLC8A2 (125089891): sodium\/calcium exchanger 2 [K05849]
* CACNG7 (125089960): voltage-dependent calcium channel gamma-7 [K04872]
* CACNG8 (125089993): voltage-dependent calcium channel gamma-8 [K04873]
* ATP2A1 (125090153): sarcoplasmic/endoplasmic reticulum calcium ATPase 1 isoform X1 [K05853; EC 7.2.2.10]
* ACTB (125090635): actin, cytoplasmic 1 [K05692]
* CACNG3 (125090859): voltage-dependent calcium channel gamma-3 [K04868]
* ADCY9 (125091072): adenylate cyclase type 9 [K08049; EC 4.6.1.1]
* EMD (125091323): emerin [K12569]
* CACNA1F (125091668): voltage-dependent calcium channel L type alpha-1F [K04853]
* DMD (125091783): LOW QUALITY PROTEIN: dystrophin-like [K10366]
* SGCZ (125091872): zeta-sarcoglycan [K27062]
* 125092924: actin, cytoplasmic 2-like [K05692]
* 125093566: actin, cytoplasmic 2-like [K05692]
* SGCB (125093715): beta-sarcoglycan [K12566]
* 125094948: LOW QUALITY PROTEIN: integrin alpha-V-like [K06487]
* DES (125095395): desmin [K07610]
* ITGB6 (125095459): integrin beta-6 isoform X1 [K06589]
* ITGA6 (125095729): integrin alpha-6 isoform X1 [K06485]
* TTN (125095799): LOW QUALITY PROTEIN: titin-like [K12567; EC 2.7.11.1]
* ITGA4 (125095810): integrin alpha-4 [K06483]
* CACNB4 (125095828): voltage-dependent calcium channel beta-4 [K04865]
* 125095857: integrin alpha-V [K06487]
* SGCG (125096185): gamma-sarcoglycan [K12564]
* ITGA10 (125097111): integrin alpha 10 [K06586]
* SNTB1 (125097509): beta-syntrophin [K24064]
* PRKACB (125097539): cAMP-dependent protein kinase catalytic subunit beta isoform X1 [K04345; EC 2.7.11.11]
* ADCY8 (125098951): adenylate cyclase type 8 isoform X1 [K08048; EC 4.6.1.1]
* ITGA1 (125099644): LOW QUALITY PROTEIN: integrin alpha-1-like [K06480]
* ADCY2 (125099871): adenylate cyclase type 2 [K08042; EC 4.6.1.1]
* SGCD (125099948): delta-sarcoglycan [K12563]
* ITGA2 (125100104): integrin alpha-2 [K06481]
* PLN (125101730): cardiac phospholamban [K05852]
* LAMA2 (125101767): laminin, alpha 1/2 [K05637]
* 125102727: actin, cytoplasmic 2-like [K05692]
* ITGB5 (125103094): integrin beta-5 isoform X1 [K06588]
* TNF (125103142): tumor necrosis factor isoform X1 [K03156]
* ADCY5 (125103305): adenylate cyclase type 5 [K08045; EC 4.6.1.1]
* TPM1 (125103632): tropomyosin alpha-3 chain isoform X1 [K09290]
* TGFB3 (125103650): transforming growth factor beta-3 [K13377]
* 125103828: myosin-7 isoform X1 [K17751]
* MYH6 (125103829): myosin-6 [K17751]
* 125104436: tropomyosin alpha-3 chain-like [K09290]
* ADCY4 (125104720): adenylate cyclase type 4 isoform X1 [K08044; EC 4.6.1.1]
* ITGA11 (125105223): integrin alpha 11 [K06587]
* ACTC1 (125105260): actin, alpha cardiac muscle 1 [K12314]
* SLC8A3 (125105265): sodium\/calcium exchanger 3 isoform X1 [K05849]
* ADCY6 (125106490): adenylate cyclase type 6 [K08046; EC 4.6.1.1]
* CACNB3 (125106493): voltage-dependent calcium channel beta-3 [K04864]
* ITGB1 (125106516): integrin beta-1 isoform X1 [K05719]
* ITGA9 (125106522): integrin alpha 9 [K06585]
* ITGA5 (125106595): integrin alpha-5 [K06484]
* SSPN (125106666): sarcospan [K22194]
* IGF1 (125106739): insulin-like growth factor 1 [K05459]
* ITGA7 (125106761): integrin alpha-7 isoform X1 [K06583]
* CACNA1C (125107204): voltage-dependent calcium channel L type alpha-1C [K04850]
* 125107381: LOW QUALITY PROTEIN: sarcoplasmic/endoplasmic reticulum calcium ATPase 3-like [K05853; EC 7.2.2.10]
* ITGA8 (125107407): integrin alpha 8 [K06584]
* CACNG2 (125107510): voltage-dependent calcium channel gamma-2 [K04867]
* ITGB7 (125107565): integrin beta-7 isoform X1 [K06590]
* CACNA2D4 (125107606): voltage-dependent calcium channel alpha-2/delta-4 [K04861]
* CACNB2 (125107988): voltage-dependent calcium channel beta-2 [K04863]
* 125108177: LOW QUALITY PROTEIN: guanine nucleotide-binding protein G(s) subunit alpha isoforms XLas-like [K04632]
* 125108178: neuroendocrine secretory protein 55 [K04632]
* ADCY3 (125108687): adenylate cyclase type 3 isoform X1 [K08043; EC 4.6.1.1]
* SLC8A1 (125109196): LOW QUALITY PROTEIN: sodium\/calcium exchanger 1-like [K05849]
* CAV3 (125109265): caveolin-3 [K12959]
* SNTA1 (125109442): alpha-syntrophin [K24063]

Compounds on the reference map, across all species
Calcium cation; 3',5'-Cyclic AMP; Sodium cation

Diseases
* Dilated cardiomyopathy (H00294)

Related pathways
* Cardiac muscle contraction; TGF-beta signaling pathway; ECM-receptor interaction; Renin-angiotensin system; Viral myocarditis
